MapMan bin: Protein homeostasis > ubiquitin-proteasome system > ubiquitin-fold protein conjugation > Cullin-based ubiquitylation complexes > CUL4-DDB1 E3 ubiquitin ligase complexes > COP10-DET1 module
Species: Triticum dicoccoides
Database: MapMan bin assignment (PLAZA 5.0)
Identifier: 19.2.2.8.3.3
Parent bin: Protein homeostasis > ubiquitin-proteasome system > ubiquitin-fold protein conjugation > Cullin-based ubiquitylation complexes > CUL4-DDB1 E3 ubiquitin ligase complexes
Child terms with annotated genes: Protein homeostasis > ubiquitin-proteasome system > ubiquitin-fold protein conjugation > Cullin-based ubiquitylation complexes > CUL4-DDB1 E3 ubiquitin ligase complexes > COP10-DET1 module > E2 conjugating enzyme variant component COP10 (2); Protein homeostasis > ubiquitin-proteasome system > ubiquitin-fold protein conjugation > Cullin-based ubiquitylation complexes > CUL4-DDB1 E3 ubiquitin ligase complexes > COP10-DET1 module > regulator component DET1 (3)

Protein homeostasis > ubiquitin-proteasome system > ubiquitin-fold protein conjugation > Cullin-based ubiquitylation complexes > CUL4-DDB1 E3 ubiquitin ligase complexes > COP10-DET1 module > E2 conjugating enzyme variant component COP10 (2):
LOC119353966, TRIDC2BG029310

Protein homeostasis > ubiquitin-proteasome system > ubiquitin-fold protein conjugation > Cullin-based ubiquitylation complexes > CUL4-DDB1 E3 ubiquitin ligase complexes > COP10-DET1 module > regulator component DET1 (3):
- LOC119268076 (light-mediated development protein DET1-like)
- TRIDC3BG034190
- TRIDC4AG017360
